One subsystem of Lelliottia_amnigena_S47_bc47_testmultiplegenomes (TheMEMOLab/SalmonMicrobialGenomeAtlas_SMGA), a genome-scale metabolic model of Lelliottia amnigena: 9 reactions and 8 genes.
The model file names no subsystems; reactions are grouped by the subsystem or pathway that their identifiers have in BiGG, VMH, KEGG or MetaCyc, so a group may be only a fragment of its pathway.

- ATP + Thiamin => H+ + ADP + Thiamin monophosphate in the cytosol. ATP thiamine phosphotransferase (EC 2.7.1.89), encoded by Lelliottia_amnigena_S47_bc47__testmultiplegenomes.RAST.CDS.2057.
- ATP + H+ + Thiamin monophosphate => ADP + Thiamine diphosphate in the cytosol. ATP thiamin phosphate phosphotransferase (EC 2.7.4.16), encoded by Lelliottia_amnigena_S47_bc47__testmultiplegenomes.RAST.CDS.2864.
- ATP + 4-Amino-5-hydroxymethyl-2-methylpyrimidine => H+ + ADP + 4-Amino-2-methyl-5-phosphomethylpyrimidine in the cytosol. ATP 4 amino 5 hydroxymethyl 2 methylpyrimidine 5 phosphotransferase (EC 2.7.1.49), encoded by Lelliottia_amnigena_S47_bc47__testmultiplegenomes.RAST.CDS.465.
- ATP + H+ + 4-Amino-2-methyl-5-phosphomethylpyrimidine => ADP + 2-Methyl-4-amino-5-hydroxymethylpyrimidine diphosphate in the cytosol. ATP 4 amino 2 methyl 5 phosphomethylpyrimidine phosphotransferase (EC 2.7.4.7), encoded by Lelliottia_amnigena_S47_bc47__testmultiplegenomes.RAST.CDS.465.
- 4-Methyl-5-(2-phosphoethyl)-thiazole + 2-Methyl-4-amino-5-hydroxymethylpyrimidine diphosphate => Diphosphate + Thiamin monophosphate in the cytosol. 2 methyl 4 amino 5 hydroxymethylpyrimidine diphosphate 4 methyl 5 2 phosphoethyl thiazole 2 methyl 4 aminopyridine 5 methenyltransferase (EC 2.5.1.3), encoded by Lelliottia_amnigena_S47_bc47__testmultiplegenomes.RAST.CDS.3624.
- 2 H+ + 2-Methyl-4-amino-5-hydroxymethylpyrimidine diphosphate + 2-(2-Carboxy-4-methylthiazol-5-yl)ethyl phosphate => Diphosphate + CO2 + Thiamin monophosphate in the cytosol. thiamine phosphate diphosphorylase (EC 2.5.1.3), encoded by Lelliottia_amnigena_S47_bc47__testmultiplegenomes.RAST.CDS.3624.
- S-Adenosyl-L-methionine + 5-amino-1-(5-phospho-D-ribosyl)imidazole <=> H+ + L-Methionine + Formate + 4-Amino-2-methyl-5-phosphomethylpyrimidine + 5'-Deoxyadenosine + Carbon monoxide in the cytosol. thiC gene name (EC 4.1.99.17), encoded by Lelliottia_amnigena_S47_bc47__testmultiplegenomes.RAST.CDS.3622 or Lelliottia_amnigena_S47_bc47__testmultiplegenomes.RAST.CDS.3623.
- ATP + 4-Methyl-5-(2-hydroxyethyl)-thiazole => H+ + ADP + 4-Methyl-5-(2-phosphoethyl)-thiazole in the cytosol. ATP 4 methyl 5 2 hydroxyethyl thiazole 2 phosphotransferase (EC 2.7.1.50), encoded by Lelliottia_amnigena_S47_bc47__testmultiplegenomes.RAST.CDS.464.
- H+ + Pyruvate + Glyceraldehyde 3-phosphate => CO2 + 1-deoxy-D-xylulose 5-phosphate in the cytosol. 1 Deoxy D xylulose 5 phosphate pyruvate lyase carboxylating (EC 2.2.1.7), encoded by Lelliottia_amnigena_S47_bc47__testmultiplegenomes.RAST.CDS.2862.

Subsystem: Thiamine metabolism